EMBL GEMs Legionella worsleiensis ATCC 49508: Threonine and Lysine Metabolism
Organism: Legionella worsleiensis ATCC 49508
12 reactions and 10 genes.
The model file names no subsystems; reactions are grouped by the subsystem or pathway that their identifiers have in BiGG, VMH, KEGG or MetaCyc, so a group may be only a fragment of its pathway.

reaction | equation | compartment | EC | gene rule | PMID
ASPK: Aspartate kinase | L-Aspartate + ATP <=> 4-Phospho-L-aspartate + ADP | cytosol | 2.7.2.4 | WP_058492723.1 | -
ASAD: Aspartate-semialdehyde dehydrogenase | L-Aspartate 4-semialdehyde + Nicotinamide adenine dinucleotide phosphate + Phosphate <=> 4-Phospho-L-aspartate + H+ + Nicotinamide adenine dinucleotide phosphate - reduced | cytosol | 1.2.1.11 | WP_058492785.1 | -
ATHRDHr: L-allo-threonine dehydrogenase | L-Allo-threonine + Nicotinamide adenine dinucleotide phosphate <=> L-2-Amino-3-oxobutanoate + H+ + Nicotinamide adenine dinucleotide phosphate - reduced | cytosol | 1.1.1.381 | WP_058492364.1 | -
HSDy: Homoserine dehydrogenase (NADPH) | L-Homoserine + Nicotinamide adenine dinucleotide phosphate <=> L-Aspartate 4-semialdehyde + H+ + Nicotinamide adenine dinucleotide phosphate - reduced | cytosol | 1.1.1.3 | - | -
DHDPS: Dihydrodipicolinate synthase | L-Aspartate 4-semialdehyde + Pyruvate => 2,3-Dihydrodipicolinate + H+ + 2 H2O | cytosol | - | WP_058492798.1 | -
DHDPRy: Dihydrodipicolinate reductase (NADPH) | 2,3-Dihydrodipicolinate + H+ + Nicotinamide adenine dinucleotide phosphate - reduced => Nicotinamide adenine dinucleotide phosphate + 2,3,4,5-Tetrahydrodipicolinate | cytosol | 1.3.1.26 | WP_058492399.1 | -
THDPS: Tetrahydrodipicolinate succinylase | H2O + Succinyl-CoA + 2,3,4,5-Tetrahydrodipicolinate => Coenzyme A + N-Succinyl-2-L-amino-6-oxoheptanedioate | cytosol | 2.3.1.117 | WP_058494312.1 | -
SDPTA: Succinyldiaminopimelate transaminase | 2-Oxoglutarate + N-Succinyl-LL-2,6-diaminoheptanedioate <=> L-Glutamate + N-Succinyl-2-L-amino-6-oxoheptanedioate | cytosol | 2.6.1.17 | - | -
SDPDS: Succinyl-diaminopimelate desuccinylase | H2O + N-Succinyl-LL-2,6-diaminoheptanedioate => LL-2,6-Diaminoheptanedioate + Succinate | cytosol | 3.5.1.18 | WP_058494243.1 or WP_058494374.1 | -
DAPE: Diaminopimelate epimerase | LL-2,6-Diaminoheptanedioate <=> Meso-2,6-Diaminoheptanedioate | cytosol | 5.1.1.7 | WP_058492232.1 | -
DAPDC: Diaminopimelate decarboxylase | Meso-2,6-Diaminoheptanedioate + H+ => CO2 + L-Lysine | cytosol | 4.1.1.20 | WP_058492723.1 or WP_058493428.1 | -
THRS: Threonine synthase | H2O + O-Phospho-L-homoserine => Phosphate + L-Threonine | cytosol | 4.2.3.1 | - | -

Genes: WP_058492785.1, WP_058492723.1, WP_058492364.1, WP_058493428.1, WP_058492232.1, WP_058492399.1, WP_058492798.1, WP_058494243.1, WP_058494374.1, WP_058494312.1